# Lysine degradation - Streptomyces endophytica
KEGG pathway seng00310
Organism: Streptomyces endophytica (Prokaryotes > Bacteria > Actinomycetota > Streptomyces)
The steps and any description are KEGG's general ones. This genome's genes are matched to them by orthology.
Class: Metabolism > Amino acid metabolism

[Lysine degradation, bacteria, L-lysine => glutarate => succinate/acetyl-CoA (module M00957, partly present)]
1. L-Lysine => 5-Aminopentanamide. L-Lysine + Oxygen <=> 5-Aminopentanamide + CO2 + H2O (R00449, EC 1.13.12.2). Catalysed by lysine 2-monooxygenase: OJ254_21195.
2. 5-Aminopentanamide => 5-Aminopentanoate. 5-Aminopentanamide + H2O <=> 5-Aminopentanoate + Ammonia (R02273, EC 3.5.1.30). Catalysed by 5-aminopentanamidase: OJ254_21190.
3. 5-Aminopentanoate <=> 5-Oxopentanoate. 5-Aminopentanoate + 2-Oxoglutarate <=> 5-Oxopentanoate + L-Glutamate (R02274, EC 2.6.1.48). Catalysed by 4-aminobutyrate aminotransferase / (S)-3-amino-2-methylpropionate transaminase / 5-aminovalerate transaminase: gabT (OJ254_00985).
4. 5-Oxopentanoate <=> Glutarate. 5-Oxopentanoate + NAD+ + H2O <=> Glutarate + NADH + H+ (R02401, EC 1.2.1.20). Catalysed by succinate-semialdehyde dehydrogenase / glutarate-semialdehyde dehydrogenase: OJ254_09645, OJ254_27090.
5. Glutarate + 2-Oxoglutarate => (S)-2-Hydroxyglutarate + Succinate. Reaction R12216. No gene is listed for this step.
6. (S)-2-Hydroxyglutarate => 2-Oxoglutarate. Reaction R12217. No gene is listed for this step.
7. From the product of step 4: Glutarate => Glutaryl-CoA. Reaction R13035. No gene is listed for this step.
8. Glutaryl-CoA => Crotonoyl-CoA. Glutaryl-CoA + Electron-transferring flavoprotein <=> Crotonoyl-CoA + Reduced electron-transferring flavoprotein + CO2 (R02488, EC 1.3.8.6). Catalysed by glutaryl-CoA dehydrogenase: OJ254_19385, OJ254_26785.
9. Crotonoyl-CoA => (S)-3-Hydroxybutanoyl-CoA. (S)-3-Hydroxybutanoyl-CoA <=> Crotonoyl-CoA + H2O (R03026, EC 4.2.1.17). Catalysed by enoyl-CoA hydratase: OJ254_02360; 3-hydroxyacyl-CoA dehydrogenase / enoyl-CoA hydratase / 3-hydroxybutyryl-CoA epimerase: OJ254_27565.
10. (S)-3-Hydroxybutanoyl-CoA <=> Acetoacetyl-CoA. (S)-3-Hydroxybutanoyl-CoA + NAD+ <=> Acetoacetyl-CoA + NADH + H+ (R01975, EC 1.1.1.35). Catalysed by 3-hydroxyacyl-CoA dehydrogenase / enoyl-CoA hydratase / 3-hydroxybutyryl-CoA epimerase: OJ254_27565.
11. Acetoacetyl-CoA => Acetyl-CoA. 2 Acetyl-CoA <=> CoA + Acetoacetyl-CoA (R00238, EC 2.3.1.9). Catalysed by acetyl-CoA C-acetyltransferase: OJ254_02650, OJ254_12925, OJ254_22310, OJ254_27570.

[Further reactions]
* Enzyme N6-(dihydrolipoyl)lysine => Enzyme N6-(lipoyl)lysine. Enzyme N6-(dihydrolipoyl)lysine + NAD+ <=> Enzyme N6-(lipoyl)lysine + NADH + H+ (R07618, EC 1.8.1.4). Catalysed by dihydrolipoyl dehydrogenase: lpdA (OJ254_17205).
* 4-Trimethylammoniobutanal => 4-Trimethylammoniobutanoate. 4-Trimethylammoniobutanal + NAD+ + H2O <=> 4-Trimethylammoniobutanoate + NADH + H+ (R03283, EC 1.2.1.3). Catalysed by aldehyde dehydrogenase (NAD+): OJ254_04690, OJ254_16505, OJ254_19700.

[Compounds on the reference map, across all species]
Acetyl-CoA; 2-Oxoglutarate; Glycine; Succinate; L-Lysine; Thiamin diphosphate; Butanoyl-CoA; Acetoacetate; 2-Oxoadipate; Acetoacetyl-CoA; L-Pipecolate; 5-Aminopentanoate; N6-(L-1,3-Dicarboxypropyl)-L-lysine; (S)-2,3,4,5-Tetrahydropyridine-2-carboxylate; Carnitine; Glutarate; Glutaryl-CoA; D-Lysine; Crotonoyl-CoA; L-2-Aminoadipate; 5-Aminopentanamide; (R)-2-Hydroxyglutarate; (3S)-3,6-Diaminohexanoate; (S)-3-Hydroxybutanoyl-CoA; 4-Trimethylammoniobutanal; 4-Trimethylammoniobutanoate; (3S,5S)-3,5-Diaminohexanoate; Procollagen 5-hydroxy-L-lysine; (3S)-3-Hydroxy-N6,N6,N6-trimethyl-L-lysine; Cadaverine; Protein lysine; N6-Acetyl-L-lysine; 5-Acetamidopentanoate; (S)-2-Hydroxyglutarate; 6-Amino-2-oxohexanoate; 5-Oxopentanoate; 5-Phosphooxy-L-lysine; (S)-5-Amino-3-oxohexanoic acid; N6,N6,N6-Trimethyl-L-lysine; D-Lysopine; L-2-Aminoadipate 6-semialdehyde; Delta1-Piperideine-2-carboxylate; 5-(D-Galactosyloxy)-L-lysine-procollagen; (2R,5S)-2,5-Diaminohexanoate; L-3-Aminobutyryl-CoA; Protein N6-methyl-L-lysine; Protein N6,N6-dimethyl-L-lysine; Protein N6,N6,N6-trimethyl-L-lysine; 6-Acetamido-2-oxohexanoate; 2-Amino-5-oxohexanoate; [Dihydrolipoyllysine-residue succinyltransferase] S-glutaryldihydrolipoyllysine; 5-Aminopentanal; Enzyme N6-(lipoyl)lysine; Enzyme N6-(dihydrolipoyl)lysine; L-Hydroxylysine; 4-Carboxy-1-hydroxybutyryl-ThPP

[Related pathways]
* Citrate cycle (TCA cycle); Lysine biosynthesis; Penicillin and cephalosporin biosynthesis; Biotin metabolism
